Organism: Candidatus Desulfofervidus auxilii HS1, genome GCF_001577525.1 (Thermodesulfobacteriota); 7 of 8 orthologous groups of one pathway present.

- PlsC, 1-acyl-sn-glycerol-3-phosphate acyltransferase (COG0204; EC 2.3.1.51): HS1_RS06035 (WP_066062346.1, 241 aa)
  a 1-acyl-sn-glycero-3-phosphate + an acyl-CoA = a 1,2-diacyl-sn-glycero-3-phosphate + CoA
- CdsA, CDP-diglyceride synthetase (COG0575; EC 2.7.7.41): HS1_RS12300 (WP_066066085.1, 265 aa)
  a 1,2-diacyl-sn-glycero-3-phosphate + CTP + H(+) = a CDP-1,2-diacyl-sn-glycerol + diphosphate
- Cls, Phosphatidylserine/phosphatidylglycerophosphate/cardiolipin synthase (COG1502; EC 2.7.8.8): HS1_RS11610 (WP_066065697.1, 377 aa), HS1_RS11915 (WP_066065853.1, 1057 aa)
  a CDP-1,2-diacyl-sn-glycerol + L-serine = a 1,2-diacyl-sn-glycero-3-phospho-L-serine + CMP + H(+)
- Psd, Phosphatidylserine decarboxylase (COG0688; EC 4.1.1.65): HS1_RS01730 (WP_066060444.1, 204 aa)
  a 1,2-diacyl-sn-glycero-3-phospho-L-serine + H(+) = a 1,2-diacyl-sn-glycero-3-phosphoethanolamine + CO2
- PgsA, Phosphatidylglycerophosphate synthase (COG0558; EC 2.7.8.5): HS1_RS01330 (WP_066060378.1, 182 aa), HS1_RS06670 (WP_066062688.1, 446 aa), HS1_RS11430 (WP_066065592.1, 174 aa), HS1_RS11725 (WP_066065755.1, 195 aa)
  a CDP-1,2-diacyl-sn-glycerol + sn-glycerol 3-phosphate = a 1,2-diacyl-sn-glycero-3-phospho-(1'-sn-glycero-3'-phosphate) + CMP + H(+)
- PgpA, Phosphatidylglycerophosphatase A (COG1267; EC 3.1.3.27): HS1_RS07415 (WP_172793661.1, 148 aa)
  a 1,2-diacyl-sn-glycero-3-phospho-(1'-sn-glycero-3'-phosphate) + H2O = a 1,2-diacyl-sn-glycero-3-phospho-(1'-sn-glycerol) + phosphate
- PgpB, Membrane-associated phospholipid phosphatase (COG0671; EC 3.1.3.27): HS1_RS06430 (WP_066062558.1, 188 aa)
  a 1,2-diacyl-sn-glycero-3-phospho-(1'-sn-glycero-3'-phosphate) + H2O = a 1,2-diacyl-sn-glycero-3-phospho-(1'-sn-glycerol) + phosphate
Not found in this genome: PlsB (COG2937)

Pathway or system: Phospholipid biosynthesis.
